DNA replication - Pandoraea sp. NE5
KEGG pathway pann03030
Organism: Pandoraea sp. NE5 (Prokaryotes > Bacteria > Betaproteobacteria > Pandoraea)
Genes are placed on KEGG's reference pathway by orthology. The organism may not use every step.
Class: Genetic Information Processing > Replication and repair

[Genes]
* PanNE5_25880: hypothetical protein [K02342; EC 2.7.7.7]
* dnaQ (PanNE5_28810): (GenBank) DNA polymerase III subunit epsilon [K02342; EC 2.7.7.7]
* dnaE (PanNE5_24920): (GenBank) DNA-directed DNA polymerase [K02337; EC 2.7.7.7]
* PanNE5_41340: hypothetical protein [K02343; EC 2.7.7.7]
* holB (PanNE5_34890): (GenBank) DNA polymerase III subunit delta' [K02341; EC 2.7.7.7]
* holA (PanNE5_20500): (GenBank) DNA polymerase III subunit delta [K02340; EC 2.7.7.7]
* PanNE5_02750: DNA polymerase III subunit chi [K02339; EC 2.7.7.7]
* dnaN (PanNE5_14280): (GenBank) DNA polymerase III subunit beta [K02338; EC 2.7.7.7]
* dnaB (PanNE5_39710): (GenBank) replicative DNA helicase [K02314; EC 5.6.2.3]
* dnaG (PanNE5_30340): (GenBank) DNA primase [K02316; EC 2.7.7.101]
* ssb (PanNE5_08100): (GenBank) single-stranded DNA-binding protein [K03111]
* rnhA (PanNE5_28820): (GenBank) ribonuclease H [K03469; EC 3.1.26.4]
* rnhB (PanNE5_39000): (GenBank) ribonuclease HII [K03470; EC 3.1.26.4]
* polA (PanNE5_30200): (GenBank) DNA polymerase I [K02335; EC 2.7.7.7]
* ligA_2 (PanNE5_39190): (GenBank) DNA ligase [K01972; EC 6.5.1.2]
